23S rRNA modification in Rhodovulum sulfidophilum DSM 1374

Genome GCF_001633165.1 (Alphaproteobacteria); 8 of 12 orthologous groups present.

- RlmE, 23S rRNA U2552 (ribose-2'-O)-methylase RlmE/FtsJ (COG0293; EC 2.1.1.166): A6W98_RS10585 (WP_042461243.1, 235 aa)
  uridine(2552) in 23S rRNA + S-adenosyl-L-methionine = 2'-O-methyluridine(2552) in 23S rRNA + S-adenosyl-L-homocysteine + H(+)
- RlmH, 23S rRNA pseudoU1915 N3-methylase RlmH (COG1576; EC 2.1.1.177): A6W98_RS02020 (WP_042464400.1, 156 aa)
  pseudouridine(1915) in 23S rRNA + S-adenosyl-L-methionine = N(3)-methylpseudouridine(1915) in 23S rRNA + S-adenosyl-L-homocysteine + H(+)
- RlmJ, 23S rRNA A2030 N6-methylase RlmJ (COG2961; EC 2.1.1.266): A6W98_RS06285 (WP_042459260.1, 263 aa)
  adenosine(2030) in 23S rRNA + S-adenosyl-L-methionine = N(6)-methyladenosine(2030) in 23S rRNA + S-adenosyl-L-homocysteine + H(+)
- RlmK, 23S rRNA G2069 N7-methylase RlmK or C1962 C5-methylase RlmI (COG1092; EC 2.1.1.264): A6W98_RS14105 (WP_155734894.1, 396 aa)
  guanosine(2069) in 23S rRNA + S-adenosyl-L-methionine = N(2)-methylguanosine(2069) in 23S rRNA + S-adenosyl-L-homocysteine + H(+)
- RlmL, 23S rRNA G2445 N2-methylase RlmL (COG0116; EC 2.1.1.173): A6W98_RS14835 (WP_042462659.1, 371 aa)
  guanosine(2445) in 23S rRNA + S-adenosyl-L-methionine = N(2)-methylguanosine(2445) in 23S rRNA + S-adenosyl-L-homocysteine + H(+)
- RlmN, 23S rRNA A2503 and tRNA A37 adenine C2-methylase RlmN (COG0820; EC 2.1.1.192): A6W98_RS01745 (WP_042457100.1, 407 aa)
  (1) adenosine(2503) in 23S rRNA + 2 reduced [2Fe-2S]-[ferredoxin] + 2 S-adenosyl-L-methionine = 2-methyladenosine(2503) in 23S rRNA + 5'-deoxyadenosine + L-methionine + 2 oxidized [2Fe-2S]-[ferredoxin] + S-adenosyl-L-homocysteine. (2) adenosine(37) in tRNA + 2 reduced [2Fe-2S]-[ferredoxin] + 2 S-adenosyl-L-methionine = 2-methyladenosine(37) in tRNA + 5'-deoxyadenosine + L-methionine + 2 oxidized [2Fe-2S]-[ferredoxin] + S-adenosyl-L-homocysteine
- RlhA, 23S rRNA C2501 and tRNA U34 5'-hydroxylation protein RlhA/YrrN/YrrO (COG0826): A6W98_RS17185 (WP_231098301.1, 307 aa), A6W98_RS17190 (WP_042463662.1, 332 aa)
- RluA, 23S rRNA- or tRNA-specific pseudouridine synthase RluA (COG0564; EC 5.4.99.28;EC 5.4.99.29): A6W98_RS01085 (WP_042456756.1, 347 aa), A6W98_RS01830 (WP_042457149.1, 214 aa), A6W98_RS15740 (WP_042463040.1, 346 aa)
  uridine(32) in tRNA = pseudouridine(32) in tRNA; uridine(746) in 23S rRNA = pseudouridine(746) in 23S rRNA
Not found in this genome: RlmF (COG3129), RlmM (COG2933), MrnC (COG1939), YhaM (COG3481)
